Pathway: Folate transport and metabolism - Rufibacter radiotolerans
KEGG pathway ruf04981
Organism: Rufibacter radiotolerans (Prokaryotes > Bacteria > Bacteroidota > Rufibacter)
Derived from the reference map by orthology, which does not show that the pathway is active here.
Only part of this genome's gene assignments is listed here.
Class: Organismal Systems > Digestive system

[Genes]
* TH63_03505: hypothetical protein [K00287; EC 1.5.1.3]
* TH63_14240: methionine synthase [K00548; EC 2.1.1.13]
* TH63_07255: thymidylate synthase [K00560; EC 2.1.1.45]
* glyA (TH63_17970): serine hydroxymethyltransferase [K00600; EC 2.1.2.1]
